Organism: Streptomyces atratus. Proteins placed by automatic annotation (unreviewed entries).

Sub-pathway: GDP-L-fucose from GDP-alpha-D-mannose
Step 2 of 2: GDP-L-fucose synthase (EC 1.1.1.271). Genes: fcl (SAMN02787144_100467, A0A1K1Y457)
  GDP-beta-L-fucose + NADP(+) = GDP-4-dehydro-alpha-D-rhamnose + NADPH + H(+) [RHEA:18885]

Pathway: GDP-L-fucose biosynthesis via de novo pathway (nucleotide-sugar biosynthesis) in Streptomyces atratus.
